A KEGG organism pathway
Organism: Acinetobacter equi (Prokaryotes > Bacteria > other Gammaproteobacteria > Acinetobacter)
The steps and any description are KEGG's general ones. This genome's genes are matched to them by orthology.

## Reaction sequence 1
Step 1: Pyruvate + Thiamin diphosphate => 2-(alpha-Hydroxyethyl)thiamine diphosphate. Pyruvate + Thiamin diphosphate <=> 2-(alpha-Hydroxyethyl)thiamine diphosphate + CO2 (R00014, EC 1.2.4.1). Catalysed by pyruvate dehydrogenase E1 component: aceE (AOY20_04780).
Step 2: 2-(alpha-Hydroxyethyl)thiamine diphosphate + Enzyme N6-(lipoyl)lysine <=> [Dihydrolipoyllysine-residue acetyltransferase] S-acetyldihydrolipoyllysine + Thiamin diphosphate (R03270, EC 1.2.4.1). Catalysed by pyruvate dehydrogenase E1 component: aceE.
Step 3: [Dihydrolipoyllysine-residue acetyltransferase] S-acetyldihydrolipoyllysine <=> Acetyl-CoA + Enzyme N6-(dihydrolipoyl)lysine. Acetyl-CoA + Enzyme N6-(dihydrolipoyl)lysine <=> CoA + [Dihydrolipoyllysine-residue acetyltransferase] S-acetyldihydrolipoyllysine (R02569, EC 2.3.1.12). Catalysed by pyruvate dehydrogenase E2 component (dihydrolipoyllysine-residue acetyltransferase): AOY20_04785.
  Alternative to steps 1-3: Pyruvate => Acetyl-CoA. Pyruvate + CoA + NAD+ <=> Acetyl-CoA + CO2 + NADH + H+ (R00209, EC 1.2.1.104). Catalysed by pyruvate dehydrogenase E1 component: aceE; dihydrolipoyl dehydrogenase: AOY20_00560; pyruvate dehydrogenase E2 component (dihydrolipoyllysine-residue acetyltransferase): AOY20_04785.
Step 4: Enzyme N6-(dihydrolipoyl)lysine <=> Enzyme N6-(lipoyl)lysine. Enzyme N6-(dihydrolipoyl)lysine + NAD+ <=> Enzyme N6-(lipoyl)lysine + NADH + H+ (R07618, EC 1.8.1.4). Catalysed by dihydrolipoyl dehydrogenase: AOY20_00560.

## Reaction sequence 2
Step 1: Acetyl-CoA <=> Acetyl phosphate. Acetyl-CoA + Orthophosphate <=> CoA + Acetyl phosphate (R00230, EC 2.3.1.8). Catalysed by phosphate acetyltransferase: AOY20_01695.
Step 2: Acetyl phosphate <=> Acetate. ATP + Acetate <=> ADP + Acetyl phosphate (R00315, EC 2.7.2.1). Catalysed by acetate kinase: AOY20_01690.

## Reaction sequence 3
Step 1: Phosphoenolpyruvate + CO2 => Oxaloacetate. Orthophosphate + Oxaloacetate <=> H2O + Phosphoenolpyruvate + CO2 (R00345, EC 4.1.1.31). Catalysed by phosphoenolpyruvate carboxylase: AOY20_03795.
Step 2: Oxaloacetate <=> (S)-Malate. (S)-Malate + NAD+ <=> Oxaloacetate + NADH + H+ (R00342, EC 1.1.1.37). Catalysed by malate dehydrogenase: AOY20_06050.

## Further reactions
  (S)-Malate <=> Pyruvate + CO2. (S)-Malate + NADP+ <=> Pyruvate + CO2 + NADPH + H+ (R00216, EC 1.1.1.40). Catalysed by malate dehydrogenase (oxaloacetate-decarboxylating)(NADP+): AOY20_13325.
  Pyruvate <=> Phosphoenolpyruvate. ATP + Pyruvate + H2O <=> AMP + Phosphoenolpyruvate + Orthophosphate (R00199, EC 2.7.9.2). Catalysed by pyruvate, water dikinase: AOY20_13070.
  Acetate <=> Acetyl-CoA. ATP + Acetate + CoA <=> ADP + Acetyl-CoA + Orthophosphate (R00229, EC 6.2.1.13). Catalysed by acetate---CoA ligase (ADP-forming): AOY20_11485.
  Acetate <=> Acetyl adenylate. ATP + Acetate <=> Diphosphate + Acetyl adenylate (R00316, EC 6.2.1.1). Catalysed by acetyl-CoA synthetase: AOY20_04855.
  Acetyl adenylate <=> Acetyl-CoA. Acetyl adenylate + CoA <=> AMP + Acetyl-CoA (R00236, EC 6.2.1.1). Catalysed by acetyl-CoA synthetase: AOY20_04855.
  Acetyl-CoA => Acetoacetyl-CoA. 2 Acetyl-CoA <=> CoA + Acetoacetyl-CoA (R00238, EC 2.3.1.9). Catalysed by acetyl-CoA C-acetyltransferase: AOY20_10465, AOY20_07325.
  Acetyl-CoA => (S)-Malate. (S)-Malate + CoA <=> Acetyl-CoA + H2O + Glyoxylate (R00472, EC 2.3.3.9). Catalysed by malate synthase: AOY20_12265.
  (S)-Malate <=> Pyruvate. (S)-Malate + NAD+ <=> Pyruvate + CO2 + NADH + H+ (R00214, EC 1.1.1.38). Catalysed by malate dehydrogenase (oxaloacetate-decarboxylating): AOY20_03380.
  Pyruvate => Acetate. Pyruvate + Ubiquinone + H2O <=> Acetate + Ubiquinol + CO2 (R03145, EC 1.2.5.1). Catalysed by pyruvate dehydrogenase (quinone): AOY20_10345.
  Acetate <=> Acetyl-CoA. Succinyl-CoA + Acetate <=> Acetyl-CoA + Succinate (R10343, EC 2.8.3.18). Catalysed by succinyl-CoA:acetate CoA-transferase: AOY20_05125.
  Acetyl-CoA => Malonyl-CoA. ATP + Acetyl-CoA + HCO3- <=> ADP + Orthophosphate + Malonyl-CoA (R00742, EC 6.4.1.2). Catalysed by acetyl-CoA carboxylase, biotin carboxylase subunit: AOY20_10420; acetyl-CoA carboxylase carboxyl transferase subunit alpha: AOY20_01285; acetyl-CoA carboxylase carboxyl transferase subunit beta: AOY20_06650; acetyl-CoA carboxylase biotin carboxyl carrier protein: AOY20_10425; acetyl-CoA/propionyl-CoA/long-chain acyl-CoA carboxylase, biotin carboxylase, biotin carboxyl carrier protein: AOY20_13255.
  Acetyl-CoA => alpha-Isopropylmalate. alpha-Isopropylmalate + CoA <=> Acetyl-CoA + 3-Methyl-2-oxobutanoic acid + H2O (R01213, EC 2.3.3.13). Catalysed by 2-isopropylmalate synthase: AOY20_01780.
  Pyruvate <=> (R)-Lactate. (R)-Lactate + Quinone <=> Pyruvate + Hydroquinone (R11591, EC 1.1.5.12). Catalysed by D-lactate dehydrogenase (quinone): AOY20_12865.
  (R)-Lactate <=> Pyruvate. (R)-Lactate + NAD+ <=> Pyruvate + NADH + H+ (R00704, EC 1.1.1.28). Catalysed by D-lactate dehydrogenase (quinone): AOY20_12865.
  Oxaloacetate <=> Phosphoenolpyruvate. GTP + Oxaloacetate <=> GDP + Phosphoenolpyruvate + CO2 (R00431, EC 4.1.1.32). Catalysed by phosphoenolpyruvate carboxykinase (GTP): AOY20_00150.
  Oxaloacetate <=> Phosphoenolpyruvate. ITP + Oxaloacetate <=> IDP + Phosphoenolpyruvate + CO2 (R00726, EC 4.1.1.32). Catalysed by phosphoenolpyruvate carboxykinase (GTP): AOY20_00150.
  (S)-Malate <=> Fumarate. (S)-Malate <=> Fumarate + H2O (R01082, EC 4.2.1.2). Catalysed by fumarate hydratase, class I: AOY20_01730; fumarate hydratase, class II: AOY20_11730.
  (S)-Malate <=> Oxaloacetate. (S)-Malate + FAD <=> Oxaloacetate + FADH2 (R01257, EC 1.1.5.4). Catalysed by malate dehydrogenase (quinone): AOY20_10745.
  (S)-Lactate => Pyruvate. (S)-Lactate + 2 Ferricytochrome c <=> Pyruvate + 2 Ferrocytochrome c + 2 H+ (R00196, EC 1.1.2.3). Catalysed by L-lactate dehydrogenase (cytochrome): lldD (AOY20_12870).
  Ethanol <=> Acetaldehyde. Ethanol + NADP+ <=> Acetaldehyde + NADPH + H+ (R00746, EC 1.1.1.2). Catalysed by alcohol dehydrogenase (NADP+): AOY20_11345.
  Acetaldehyde <=> Acetyl-CoA. Acetaldehyde + CoA + NAD+ <=> Acetyl-CoA + NADH + H+ (R00228, EC 1.2.1.10). Catalysed by acetaldehyde/propanal dehydrogenase: AOY20_01980.
  Acetaldehyde <=> Acetate. Acetaldehyde + NADP+ + H2O <=> Acetate + NADPH + H+ (R00711, EC 1.2.1.-). Catalysed by aldehyde dehydrogenase: AOY20_11970.
  Ethanol <=> Acetaldehyde. Ethanol + NAD+ <=> Acetaldehyde + NADH + H+ (R00754, EC 1.1.1.1). Catalysed by alcohol dehydrogenase: AOY20_00775; S-(hydroxymethyl)glutathione dehydrogenase / alcohol dehydrogenase: AOY20_12730, AOY20_11715.
  (R)-S-Lactoylglutathione => (R)-Lactate. (R)-S-Lactoylglutathione + H2O <=> Glutathione + (R)-Lactate (R01736, EC 3.1.2.6). Catalysed by hydroxyacylglutathione hydrolase: AOY20_12605, AOY20_02110.
  (R)-S-Lactoylglutathione <=> Methylglyoxal. (R)-S-Lactoylglutathione <=> Glutathione + Methylglyoxal (R02530, EC 4.4.1.5). Catalysed by lactoylglutathione lyase: AOY20_08570.

## Other genes on the map
  AOY20_12920: bifunctional glyoxylate/hydroxypyruvate reductase B [K00090; EC 1.1.1.79, 1.1.1.81, 1.1.1.215]

## Compounds on the reference map, across all species
Pyruvate; Acetyl-CoA; Acetate; Oxaloacetate; Succinate; Formate; Thiamin diphosphate; Phosphoenolpyruvate; Malonyl-CoA; Acetaldehyde; Fumarate; (S)-Malate; (S)-Lactate; Acetyl phosphate; (R)-Lactate; Acetoacetyl-CoA; (S)-Lactaldehyde; Ethanol; Methylglyoxal; (R)-Lactaldehyde; (R)-2-Hydroxybutane-1,2,4-tricarboxylate; (R)-2-Ethylmalate; alpha-Isopropylmalate; Acetylenedicarboxylate; (R)-S-Lactoylglutathione; 2-Hydroxyethylenedicarboxylate; 2-(alpha-Hydroxyethyl)thiamine diphosphate; Acetyl adenylate; 2-Propylmalate; Enzyme N6-(lipoyl)lysine; Enzyme N6-(dihydrolipoyl)lysine; [Dihydrolipoyllysine-residue acetyltransferase] S-acetyldihydrolipoyllysine

This pathway is Pyruvate metabolism - Acinetobacter equi.
KEGG pathway aei00620
Class: Metabolism > Carbohydrate metabolism

## Modules complete in this genome
  Phosphate acetyltransferase-acetate kinase pathway, acetyl-CoA => acetate (M00579)
  CAM (Crassulacean acid metabolism), dark (M00168)
  Pyruvate oxidation, pyruvate => acetyl-CoA (M00307)

## Related pathways
  Glycolysis / Gluconeogenesis; Citrate cycle (TCA cycle); Fatty acid biosynthesis; Alanine, aspartate and glutamate metabolism; Glycine, serine and threonine metabolism; Valine, leucine and isoleucine biosynthesis; Lysine biosynthesis; Glyoxylate and dicarboxylate metabolism; Propanoate metabolism; Butanoate metabolism; Nicotinate and nicotinamide metabolism
